Organism: Pipra filicauda. Proteins placed by automatic annotation (unreviewed entries).

Sub-pathway: tetrahydrobiopterin from 7,8-dihydroneopterin triphosphate
Step 1 of 3: 6-pyruvoyltetrahydropterin synthase (EC 4.2.3.12). Genes: PTS (A0A6J2HSY8)
  7,8-dihydroneopterin 3'-triphosphate = 6-pyruvoyl-5,6,7,8-tetrahydropterin + triphosphate + H(+) [RHEA:22048]

Pathway: tetrahydrobiopterin biosynthesis (cofactor biosynthesis) in Pipra filicauda.
